A KEGG organism pathway
Organism: Pectobacterium parvum (Prokaryotes > Bacteria > Enterobacteria > Pectobacterium)
The steps and any description are KEGG's general ones. This genome's genes are matched to them by orthology.

Reactions
* 1-Hydroxymethylnaphthalene => 1-Naphthaldehyde. 1-Hydroxymethylnaphthalene + NAD+ <=> 1-Naphthaldehyde + NADH + H+ (R06917, EC 1.1.1.1). Catalysed by S-(hydroxymethyl)glutathione dehydrogenase / alcohol dehydrogenase: LOZ86_13000; acetaldehyde dehydrogenase / alcohol dehydrogenase: adhE (LOZ86_10270).
* (2-Naphthyl)methanol => 2-Naphthaldehyde. (2-Naphthyl)methanol + NAD+ <=> 2-Naphthaldehyde + NADH + H+ (R06927, EC 1.1.1.1). Catalysed by S-(hydroxymethyl)glutathione dehydrogenase / alcohol dehydrogenase: LOZ86_13000; acetaldehyde dehydrogenase / alcohol dehydrogenase: adhE.

Name of this pathway: Naphthalene degradation - Pectobacterium parvum
KEGG pathway ppav00626
Class: Metabolism > Xenobiotics biodegradation and metabolism
